One subsystem of AGORA2 Haemophilus paraphrohaemolyticus HK411, a genome-scale metabolic model of Haemophilus paraphrohaemolyticus HK411, version 2.01: 14 reactions and 18 genes.
Reactions are grouped by the subsystem they have in other AGORA2 strains.

1. 5-deoxyadenosine nuclosidase
   5-Deoxyadenosine + Water => 5-deoxyribose + Adenine  (cytoplasm)

2. acetylglutamate kinase, EC 2.7.2.8
   N-acetyl-L-glutamate(2-) + ATP => N-acetyl-L-gamma-glutamyl phosphate(3-) + ADP  (cytoplasm)
   Genes: HMPREF1054_RS05375

3. acetylornithine transaminase, EC 2.6.1.11
   N(2)-acetyl-L-ornithine + 2-Oxoglutarate <=> 2-acetamido-5-oxopentanoate + L-glutamate  (cytoplasm)
   Genes: HMPREF1054_RS07095

4. glutamate 5-kinase, EC 2.7.2.11
   ATP + L-glutamate => ADP + L-Glutamate 5-phosphate  (cytoplasm)
   Genes: HMPREF1054_RS03805

5. Glutamate-5-semialdehyde dehydrogenase, reversible, EC 1.2.1.41
   L-Glutamate 5-phosphate + proton + Nicotinamide adenine dinucleotide phosphate - reduced <=> L-Glutamate 5-semialdehyde + Nicotinamide adenine dinucleotide phosphate + hydrogenphosphate  (cytoplasm)
   Genes: HMPREF1054_RS00160

6. Carbamate kinase
   ATP + Carbon dioxide + Ammonium => ADP + Carbamoyl phosphate + 2 proton  (cytoplasm)
   Genes: HMPREF1054_RS02745

7. L-Erythro-4-Hydroxyglutamate:2-Oxoglutarate Aminotransferase, EC 2.6.1.1
   2-Oxoglutarate + erythro-4-hydroxy-L-glutamate(1-) => 4-hydroxy-2-oxoglutarate(2-) + L-glutamate  (cytoplasm)
   Genes: HMPREF1054_RS08960 or HMPREF1054_RS01365

8. 2-dehydro-3-deoxy-phosphogluconate aldolase, EC 4.1.2.14
   4-hydroxy-2-oxoglutarate(2-) <=> glyoxylate + Pyruvate  (cytoplasm)
   Genes: HMPREF1054_RS00590 and HMPREF1054_RS00590

9. methylthioadenosine nucleosidase, EC 3.2.2.16
   5-Methylthioadenosine + Water => 5-Methylthio-D-ribose + Adenine  (cytoplasm)
   Genes: HMPREF1054_RS00245 and HMPREF1054_RS00245

10. L-ProlineNADP+ 5-oxidoreductase, EC 1.5.1.2
   Nicotinamide adenine dinucleotide phosphate + L-proline <=> 1-Pyrroline-5-carboxylate + 2 proton + Nicotinamide adenine dinucleotide phosphate - reduced  (cytoplasm)
   Genes: HMPREF1054_RS02780

11. L-ProlineNAD+ 5-Oxidoreductase, EC 1.5.1.2, 1.5.99.8
   Nicotinamide adenine dinucleotide + L-proline => 1-Pyrroline-5-carboxylate + 2 proton + Nicotinamide adenine dinucleotide - reduced  (cytoplasm)
   Genes: HMPREF1054_RS02780

12. urease, EC 3.5.1.5
   Water + 2 proton + Urea => Carbon dioxide + 2 Ammonium  (cytoplasm)
   Genes: (HMPREF1054_RS07965 and HMPREF1054_RS07955 and HMPREF1054_RS07960) or (HMPREF1054_RS02240 and HMPREF1054_RS02225 and HMPREF1054_RS02220 and HMPREF1054_RS02215)

13. Glutathionylspermidine amidase, EC 3.5.1.78
   Glutathionylspermidine + Water => Reduced glutathione + Spermidine  (cytoplasm)
   Genes: HMPREF1054_RS00565

14. Glutathionylspermidine synthetase, EC 6.3.1.8
   ATP + Reduced glutathione + Spermidine => ADP + Glutathionylspermidine + proton + hydrogenphosphate  (cytoplasm)
   Genes: HMPREF1054_RS00565

Subsystem: Arginine and proline metabolism